A KEGG organism pathway
Organism: Strigops habroptila (Kakapo) (Eukaryotes > Animals > Birds > Psittaciformes)
Projected from a reference pathway through KEGG orthologs, so not all of it need apply to this organism.

Genes:
EIF2S1 (115606298): eukaryotic translation initiation factor 2 subunit 1 [K03237]
EIF2S2 (115615070): eukaryotic translation initiation factor 2 subunit 2 [K03238]
EIF2B1 (115614946): translation initiation factor eIF-2B subunit alpha [K03239]
EIF2B5 (115612158): translation initiation factor eIF-2B subunit epsilon [K03240]
EIF2B3 (115611503): translation initiation factor eIF-2B subunit gamma isoform X1 [K03241]
EIF2S3 (115601176): eukaryotic translation initiation factor 2 subunit 3 [K03242]
EIF2B4 (115609792): translation initiation factor eIF-2B subunit delta isoform X1 [K03680]
EIF2B2 (115606007): translation initiation factor eIF-2B subunit beta [K03754]
HSPA9 (115616204): stress-70 protein, mitochondrial isoform X1 [K04043]
HSPD1 (115608080): 60 kDa heat shock protein, mitochondrial [K04077; EC 5.6.1.7]
HSP90AA1 (115607573): heat shock protein HSP 90-alpha [K04079]
HSP90AB1 (115613648): heat shock protein HSP 90-beta isoform X1 [K04079]
ATF4 (115605443): cyclic AMP-dependent transcription factor ATF-4 [K04374]
DDIT3 (115618764): DNA damage-inducible transcript 3 protein isoform X1 [K04452]
115618487: tumor necrosis factor receptor superfamily member 10B-like isoform X1 [K04722]
PPP1CA (115607027): serine/threonine-protein phosphatase PP1-alpha catalytic subunit [K06269; EC 3.1.3.16]
PPP1CB (115613414): serine/threonine-protein phosphatase PP1-beta catalytic subunit [K06269; EC 3.1.3.16]
PPP1CC (115614242): serine/threonine-protein phosphatase PP1-gamma catalytic subunit isoform X1 [K06269; EC 3.1.3.16]
MTOR (115617569): serine/threonine-protein kinase mTOR isoform X1 [K07203; EC 2.7.11.1]
RPTOR (115616683): regulatory associated protein of mTOR [K07204]
CHAC1 (115606171): glutathione-specific gamma-glutamylcyclotransferase [K07232; EC 4.3.2.7]
CHAC2 (115609637): glutathione-specific gamma-glutamylcyclotransferase [K07232; EC 4.3.2.7]
MLST8 (115606306): target of rapamycin complex subunit LST8 [K08266]
DDIT4 (115608606): DNA-damage-inducible transcript 4 [K08270]
GABARAPL2 (115601308): gamma-aminobutyric acid receptor-associated protein-like 2 [K08341]
GABARAPL1 (115604946): gamma-aminobutyric acid receptor-associated protein-like 1 [K08341]
115618966: gamma-aminobutyric acid receptor-associated protein-like 2 isoform X1 [K08341]
LONP1 (115618236): lon protease homolog, mitochondrial [K08675; EC 3.4.21.53]
EIF2AK3 (115610669): eukaryotic translation initiation factor 2-alpha kinase 3 isoform X1 [K08860; EC 2.7.11.1]
ATF3 (115613843): cyclic AMP-dependent transcription factor ATF-3 [K09032]
HSPA5 (115617154): endoplasmic reticulum chaperone BiP isoform X1 [K09490; EC 5.6.1.10]
PMAIP1 (115601122): phorbol-12-myristate-13-acetate-induced protein 1 [K10131]
TELO2 (115606607): telomere length regulation protein TEL2 homolog isoform X1 [K11137]
EIF2AK1 (115606505): eukaryotic translation initiation factor 2-alpha kinase 1 isoform X1 [K16194; EC 2.7.11.1]
EIF2AK2 (115613970): interferon-induced, double-stranded RNA-activated protein kinase isoform X1 [K16195; EC 2.7.11.1]
EIF2AK4 (115606276): eIF-2-alpha kinase GCN2 [K16196; EC 2.7.11.1]
PPP1R15B (115602286): protein phosphatase 1 regulatory subunit 15B [K17558]
GRB10 (115612342): growth factor receptor-bound protein 10 [K20064]
DEPTOR (115609668): DEP domain-containing mTOR-interacting protein [K20402]
115615338: DEP domain-containing mTOR-interacting protein [K20402]
TTI1 (115615428): TELO2-interacting protein 1 homolog isoform X1 [K20403]
CHCHD2 (115602107): coiled-coil-helix-coiled-coil-helix domain-containing protein 2 [K22758]
CHCHD10 (115614062): coiled-coil-helix-coiled-coil-helix domain-containing protein 10, mitochondrial isoform X1 [K22759]
OMA1 (115611574): metalloendopeptidase OMA1, mitochondrial [K23010; EC 3.4.24.-]

Name of this pathway: Integrated stress response (ISR) signaling pathway - Strigops habroptila (Kakapo)
KEGG pathway shab04156
Class: Cellular Processes > Cell growth and death
